A KEGG organism pathway
Organism: Populus trichocarpa (black cottonwood) (Eukaryotes > Plants > Eudicots > Willow family)
Projected from a reference pathway through KEGG orthologs, so not all of it need apply to this organism.

Reaction sequence 1
1. D-Mannose => D-Mannose 6-phosphate. ATP + D-Mannose <=> ADP + D-Mannose 6-phosphate (R01326, EC 2.7.1.1). Catalysed by hexokinase: 7461567, 7465544, 7470585, 7478513, 7482338, 7493962.
2. D-Mannose 6-phosphate <=> D-Mannose 1-phosphate (R01818, EC 5.4.2.8). Catalysed by phosphomannomutase: 18105217, 7496948.
3. D-Mannose 1-phosphate => GDP-mannose. GTP + D-Mannose 1-phosphate <=> Diphosphate + GDP-mannose (R00885, EC 2.7.7.13). Catalysed by mannose-1-phosphate guanylyltransferase: 7474871, 7483469, 7487278, 7487979, 7490373, 7497784.

Reaction sequence 2
1. GDP-mannose => GDP-4-dehydro-6-deoxy-D-mannose. GDP-mannose <=> GDP-4-dehydro-6-deoxy-D-mannose + H2O (R00888, EC 4.2.1.47). Catalysed by GDPmannose 4,6-dehydratase: 18099215, 7495535.
2. GDP-4-dehydro-6-deoxy-D-mannose => GDP-L-fucose. GDP-L-fucose + NADP+ <=> GDP-4-dehydro-6-deoxy-D-mannose + NADPH + H+ (R05692, EC 1.1.1.271). Catalysed by GDP-L-fucose synthase: 7485271, 7493369.

Further reactions
- D-Fructose 6-phosphate <=> D-Mannose 6-phosphate. D-Mannose 6-phosphate <=> D-Fructose 6-phosphate (R00772, EC 5.3.1.8). Catalysed by mannose-6-phosphate isomerase: 18099486, 7456827.
- D-Fructose => D-Fructose 6-phosphate. ATP + D-Fructose <=> ADP + D-Fructose 6-phosphate (R00760, EC 2.7.1.1, 2.7.1.4). Catalysed by hexokinase: 7461567, 7465544, 7470585, 7478513, 7482338, 7493962; fructokinase: 18099373, 18106908, 18108366, 7454461, 7482157, 7491751, 7493548.
- D-Fructose 6-phosphate => D-Fructose 1,6-bisphosphate. ATP + D-Fructose 6-phosphate <=> ADP + D-Fructose 1,6-bisphosphate (R00756, EC 2.7.1.11). Catalysed by 6-phosphofructokinase 1: 18097075, 18105991, 18107666, 7480192, 7497624.
- D-Fructose 1,6-bisphosphate => D-Fructose 6-phosphate. D-Fructose 1,6-bisphosphate + H2O <=> D-Fructose 6-phosphate + Orthophosphate (R00762, EC 3.1.3.11). Catalysed by fructose-1,6-bisphosphatase I: 112324528, 7467822, 7472525, 7492465.
- D-Fructose 6-phosphate <=> D-Fructose 1,6-bisphosphate. Diphosphate + D-Fructose 6-phosphate <=> Orthophosphate + D-Fructose 1,6-bisphosphate (R00764, EC 2.7.1.90). Catalysed by diphosphate-dependent phosphofructokinase: 127904057, 18097303, 7471737, 7485379, 7485396, 7485668.
- D-Fructose 1,6-bisphosphate <=> D-Glyceraldehyde 3-phosphate. D-Fructose 1,6-bisphosphate <=> Glycerone phosphate + D-Glyceraldehyde 3-phosphate (R01068, EC 4.1.2.13). Catalysed by fructose-bisphosphate aldolase, class I: 18100476, 18103531, 7457647, 7459807, 7463993, 7470027, 7488380, 7488954, 7495527.
- D-Glyceraldehyde 3-phosphate <=> Glycerone phosphate (R01015, EC 5.3.1.1). Catalysed by triosephosphate isomerase (TIM): 7453631, 7458145, 7465110, 7487962, 7488116, 7494267.
- beta-D-Fructose 2,6-bisphosphate => D-Fructose 6-phosphate. beta-D-Fructose 2,6-bisphosphate + H2O <=> D-Fructose 6-phosphate + Orthophosphate (R00763, EC 3.1.3.46). Catalysed by 6-phosphofructo-2-kinase / fructose-2,6-biphosphatase 3: 7454849, 7496790.
- D-Fructose 1-phosphate <=> Glycerone phosphate + D-Glyceraldehyde (R02568, EC 4.1.2.13). Catalysed by fructose-bisphosphate aldolase, class I: 18100476, 18103531, 7457647, 7459807, 7463993, 7470027, 7488380, 7488954, 7495527.
- beta-D-Fructose 2,6-bisphosphate => beta-D-Fructose 6-phosphate. beta-D-Fructose 2,6-bisphosphate + H2O <=> beta-D-Fructose 6-phosphate + Orthophosphate (R02731, EC 3.1.3.46). Catalysed by 6-phosphofructo-2-kinase / fructose-2,6-biphosphatase 3: 7454849, 7496790.
- 1,4-beta-D-Mannan => D-Mannose. 1,4-beta-D-Mannan + (n-1) H2O <=> n D-Mannose (R01332, EC 3.2.1.78). Catalysed by mannan endo-1,4-beta-mannosidase: 18099255, 18104624, 18106051, 7454368, 7458492, 7478822, 7482604, 7484635, 7495490.
- ADP-mannose => D-Mannose 1-phosphate. ADP-mannose + H2O <=> AMP + D-Mannose 1-phosphate (R02677, EC 3.6.1.21). Catalysed by ADP-sugar diphosphatase: 7465820.
- D-Sorbitol <=> D-Fructose. D-Sorbitol + NAD+ <=> D-Fructose + NADH + H+ (R00875, EC 1.1.1.14). Catalysed by L-iditol 2-dehydrogenase: 7481618, 7482148.
- alpha-D-Glucose <=> D-Fructose (R00878, EC 5.3.1.5). Catalysed by xylose isomerase: 7488994.

Compounds on the reference map, across all species
D-Fructose 6-phosphate; D-Fructose; GDP-mannose; Glycerone phosphate; D-Glyceraldehyde 3-phosphate; D-Mannose; (S)-Lactate; L-Sorbose; alpha-D-Glucose; D-Mannose 6-phosphate; GDP-L-fucose; D-Fructose 1,6-bisphosphate; Mannitol; (S)-Lactaldehyde; Mannan; L-Rhamnose; D-Glyceraldehyde; D-Mannose 1-phosphate; D-Mannitol 1-phosphate; beta-D-Fructose 2,6-bisphosphate; D-Sorbitol; L-Rhamnulose; GDP-D-mannuronate; L-Fucose; D-Fructose 1-phosphate; Sorbitol 6-phosphate; L-Fuculose 1-phosphate; L-Rhamnulose 1-phosphate; GDP-4-dehydro-6-deoxy-D-mannose; Fructan; D-Allose; L-Fuconate; L-Fuculose; (Alginate)n; L-Rhamnonate; L-Rhamnofuranose; 1,4-beta-D-Mannan; Sorbose 1-phosphate; D-Allose 6-phosphate; GDP-6-deoxy-D-talose; L-Fucose 1-phosphate; L-Rhamnono-1,4-lactone; GDP-6-deoxy-D-mannose; beta-D-Fructose 2-phosphate; 2-Dehydro-3-deoxy-L-fuconate; 2-Dehydro-3-deoxy-L-rhamnonate; (beta-D-Mannuronate)n; Oligouronide with 4-deoxy-alpha-L-erythro-hex-4-enopyranuronosyl group; ADP-mannose; 2-(alpha-D-Mannosyl)-3-phosphoglycerate; 2-O-(alpha-D-Mannosyl)-D-glycerate; L-Fucono-1,5-lactone; D-Allulose 6-phosphate; 2,4-Diketo-3-deoxy-L-fuconate; alpha-L-Fucopyranose; beta-L-Fucopyranose

The pathway described above: Fructose and mannose metabolism - Populus trichocarpa (black cottonwood)
KEGG pathway pop00051
Class: Metabolism > Carbohydrate metabolism

Modules complete in this genome
- Ascorbate biosynthesis, plants, fructose-6P => ascorbate (M00114)
- GDP-L-Fuc biosynthesis, GDP-Man => GDP-L-Fuc (M01016)
- GDP-Man biosynthesis, Man => GDP-Man (M01015)
- GDP-Man biosynthesis, Fru-6P => GDP-Man (M01000)

Related pathways
- Glycolysis / Gluconeogenesis; Galactose metabolism; Ascorbate and aldarate metabolism; N-Glycan biosynthesis; Amino sugar and nucleotide sugar metabolism; Pyruvate metabolism
